Organism: Rosellinia necatrix. Proteins placed by automatic annotation (unreviewed entries).

Member: gluconokinase (EC 2.7.1.12). Genes: SAMD00023353_0303340 (A0A1W2TDY2)
  D-gluconate + ATP = 6-phospho-D-gluconate + ADP + H(+) [RHEA:19433]

Pathway: D-gluconate degradation (carbohydrate acid metabolism) in Rosellinia necatrix.
